Protoheme biosynthesis in Thelazia callipaeda

Class: Porphyrin-containing compound metabolism. Proteins placed by automatic annotation (unreviewed entries).

Sub-pathway: protoheme from protoporphyrin-IX
Step 1 of 1: protoporphyrin ferrochelatase (EC 4.98.1.1). Genes: TCLT_LOCUS2264 (A0A0N5CPW3)
  heme b + 2 H(+) = protoporphyrin IX + Fe(2+) [RHEA:22584]
